Organism: Pan paniscus
Source: Rat Genome Database Pathway Ontology annotations
Evidence codes: ISO sequence orthology

Genes annotated directly (3):
- CHCHD4 (coiled-coil-helix-coiled-coil-helix domain containing 4): ISO PMID:26214018
- GFER (growth factor, augmenter of liver regeneration): ISO PMID:26214018
- TOMM40 (translocase of outer mitochondrial membrane 40): ISO PMID:25633533

Pathway: intermembrane space assembly pathway of mitochondrial protein import
The mitochondrial intermembrane space assembly pathway (MIA) delivers the resident proteins of this mitochondrial localization.
Identifier: PW:0002139
Parent terms: is a mitochondrial protein import pathway
